Organism: Spartinivicinus marinus. Proteins placed by automatic annotation (unreviewed entries).

Sub-pathway: L-glutamate 5-semialdehyde from L-glutamate
Step 1 of 2: glutamate 5-kinase (EC 2.7.2.11). Genes: proB (H0A36_04060, A0A853I5E9)
  L-glutamate + ATP = L-glutamyl 5-phosphate + ADP [RHEA:14877]
Step 2 of 2: glutamate-5-semialdehyde dehydrogenase (EC 1.2.1.41). Genes: proA (H0A36_18030, A0A853IBE0)
  L-glutamate 5-semialdehyde + phosphate + NADP(+) = L-glutamyl 5-phosphate + NADPH + H(+) [RHEA:19541]

Sub-pathway: L-proline from L-glutamate 5-semialdehyde
Step 1 of 1: pyrroline-5-carboxylate reductase (EC 1.5.1.2). Genes: proC (H0A36_00740, A0A853HZI0)
  L-proline + NADP(+) = (S)-1-pyrroline-5-carboxylate + NADPH + 2 H(+) [RHEA:14109]
  L-proline + NAD(+) = (S)-1-pyrroline-5-carboxylate + NADH + 2 H(+) [RHEA:14105]

Pathway: L-proline biosynthesis (amino-acid biosynthesis) in Spartinivicinus marinus.
